Organism: Hathewaya histolytica. Proteins placed by automatic annotation (unreviewed entries).

Sub-pathway: ppGpp from GTP
Step 1 of 2: GTP diphosphokinase (EC 2.7.6.5). Genes: relA (NCTC503_01953, A0A4U9RTX6)
  GTP + ATP = guanosine 3'-diphosphate 5'-triphosphate + AMP [RHEA:22088]

Not placed at a step:
Other members. Genes: yjbM (NCTC503_00637, A0A4U9R1R0)

Pathway: ppGpp biosynthesis (purine metabolism) in Hathewaya histolytica.
